Methylglyoxal degradation in Lipotes vexillifer

Class: Secondary metabolite metabolism. Proteins placed by automatic annotation (unreviewed entries).

Sub-pathway: (R)-lactate from methylglyoxal
Step 1 of 2: lactoylglutathione lyase (EC 4.4.1.5). Genes: GLO1 (A0A340X9Z3)
  (R)-S-lactoylglutathione = methylglyoxal + glutathione [RHEA:19069]
